Organism: Marixanthomonas ophiurae. Proteins placed by automatic annotation (unreviewed entries).

Member: dTDP-4-dehydrorhamnose 3,5-epimerase (EC 5.1.3.13). Genes: rfbC (DZ858_03590, A0A3E1QE70)
  dTDP-4-dehydro-6-deoxy-alpha-D-glucose = dTDP-4-dehydro-beta-L-rhamnose [RHEA:16969]
Member: dTDP-4-dehydrorhamnose reductase (EC 1.1.1.133). Genes: rfbD (DZ858_03585, A0A3E1QAL5)
  dTDP-beta-L-rhamnose + NADP(+) = dTDP-4-dehydro-beta-L-rhamnose + NADPH + H(+) [RHEA:21796]
Other members. Genes: DZ858_13585 (A0A3E1Q7Z0)

Pathway: dTDP-L-rhamnose biosynthesis (carbohydrate biosynthesis) in Marixanthomonas ophiurae.
